Pyridoxine 5'-phosphate biosynthesis in Actinomyces bowdenii

Class: Cofactor biosynthesis. Proteins placed by automatic annotation (unreviewed entries).

Sub-pathway: pyridoxine 5'-phosphate from D-erythrose 4-phosphate
Step 3 of 5: phosphoserine transaminase (EC 2.6.1.52). Genes: serC (EII10_03745, A0A3P1V950)
  4-(phosphooxy)-L-threonine + 2-oxoglutarate = (R)-3-hydroxy-2-oxo-4-phosphooxybutanoate + L-glutamate [RHEA:16573]
  O-phospho-L-serine + 2-oxoglutarate = 3-phosphooxypyruvate + L-glutamate [RHEA:14329]
